Organism: Litorilituus sediminis. Proteins placed by automatic annotation (unreviewed entries).

Sub-pathway: glutaryl-CoA from L-lysine
Step 6 of 6: dihydrolipoyllysine-residue succinyltransferase (EC 2.3.1.61). Genes: odhB (EMK97_03920, A0A4V0ZFT7)
  N(6)-[(R)-dihydrolipoyl]-L-lysyl-[protein] + succinyl-CoA = N(6)-[(R)-S(8)-succinyldihydrolipoyl]-L-lysyl-[protein] + CoA [RHEA:15213]

Pathway: L-lysine degradation via saccharopine pathway (amino-acid degradation) in Litorilituus sediminis.
